Organism: Zoysia japonica ssp. nagirizaki
Source: MapMan bin assignment (PLAZA 5.0)

Genes assigned to this bin (2):
- Zjn_sc00045.1.g02100.1.am.mk
- Zjn_sc00086.1.g02360.1.am.mk

MapMan bin: Protein biosynthesis > organelle machinery > plastidial ribosome > small ribosomal subunit proteome > component psRPS21 or mtRPS21
Identifier: 17.7.2.2.21
Parent bin: Protein biosynthesis > organelle machinery > plastidial ribosome > small ribosomal subunit proteome
